Pathway: Pentose phosphate pathway - Corynebacterium wankanglinii
KEGG pathway cwk00030
Organism: Corynebacterium wankanglinii (Prokaryotes > Bacteria > Actinomycetota > Corynebacterium)
Genes are placed on KEGG's reference pathway by orthology. The organism may not use every step.
Class: Metabolism > Carbohydrate metabolism

Pentose phosphate pathway (Pentose phosphate cycle) (module M00004, complete in this genome)
1) beta-D-Glucose 6-phosphate => D-Glucono-1,5-lactone 6-phosphate. beta-D-Glucose 6-phosphate + NADP+ <=> D-Glucono-1,5-lactone 6-phosphate + NADPH + H+ (R02736, EC 1.1.1.363, 1.1.1.49). Catalysed by glucose-6-phosphate 1-dehydrogenase: IA203_06810. Alternatively: beta-D-Glucose 6-phosphate + NAD+ <=> D-Glucono-1,5-lactone 6-phosphate + NADH + H+ (R10907, EC 1.1.1.363). Catalysed by glucose-6-phosphate 1-dehydrogenase: IA203_06810.
2) D-Glucono-1,5-lactone 6-phosphate => 6-Phospho-D-gluconate. D-Glucono-1,5-lactone 6-phosphate + H2O <=> 6-Phospho-D-gluconate (R02035, EC 3.1.1.31). Catalysed by 6-phosphogluconolactonase: pgl (IA203_06820).
3) 6-Phospho-D-gluconate => D-Ribulose 5-phosphate. 6-Phospho-D-gluconate + NADP+ <=> D-Ribulose 5-phosphate + CO2 + NADPH + H+ (R01528, EC 1.1.1.44). Catalysed by 6-phosphogluconate dehydrogenase: gndA (IA203_06385). Alternatively: 6-Phospho-D-gluconate + NAD+ <=> D-Ribulose 5-phosphate + CO2 + NADH + H+ (R10221, EC 1.1.1.343). Catalysed by 6-phosphogluconate dehydrogenase: gndA.
4) D-Ribulose 5-phosphate <=> D-Xylulose 5-phosphate (R01529, EC 5.1.3.1). Catalysed by ribulose-phosphate 3-epimerase: rpe (IA203_06890).
5) From the product of step 3: D-Ribulose 5-phosphate <=> D-Ribose 5-phosphate. D-Ribose 5-phosphate <=> D-Ribulose 5-phosphate (R01056, EC 5.3.1.6). Catalysed by ribose 5-phosphate isomerase B: IA203_09485.
6) D-Ribose 5-phosphate + D-Xylulose 5-phosphate <=> Sedoheptulose 7-phosphate + D-Glyceraldehyde 3-phosphate. Sedoheptulose 7-phosphate + D-Glyceraldehyde 3-phosphate <=> D-Ribose 5-phosphate + D-Xylulose 5-phosphate (R01641, EC 2.2.1.1). Catalysed by transketolase: IA203_06800.
7) Sedoheptulose 7-phosphate + D-Glyceraldehyde 3-phosphate <=> D-Erythrose 4-phosphate + D-Fructose 6-phosphate (R08575, EC 2.2.1.2). Catalysed by transaldolase: tal (IA203_06805).
8) D-Erythrose 4-phosphate + D-Xylulose 5-phosphate <=> D-Fructose 6-phosphate + D-Glyceraldehyde 3-phosphate. D-Fructose 6-phosphate + D-Glyceraldehyde 3-phosphate <=> D-Erythrose 4-phosphate + D-Xylulose 5-phosphate (R01067, EC 2.2.1.1). Catalysed by transketolase: IA203_06800.
9) D-Fructose 6-phosphate <=> alpha-D-Glucose 6-phosphate. alpha-D-Glucose 6-phosphate <=> D-Fructose 6-phosphate (R13199, EC 5.3.1.9). Catalysed by glucose-6-phosphate isomerase: pgi (IA203_03875).
10) alpha-D-Glucose 6-phosphate <=> beta-D-Glucose 6-phosphate (R02739, EC 5.3.1.9). Catalysed by glucose-6-phosphate isomerase: pgi.

Further reactions
- D-Fructose 6-phosphate => D-Fructose 1,6-bisphosphate. ATP + D-Fructose 6-phosphate <=> ADP + D-Fructose 1,6-bisphosphate (R00756, EC 2.7.1.11). Catalysed by ATP-dependent phosphofructokinase / diphosphate-dependent phosphofructokinase: IA203_05620.
- D-Ribose 5-phosphate <=> 5-Phospho-alpha-D-ribose 1-diphosphate. ATP + D-Ribose 5-phosphate <=> AMP + 5-Phospho-alpha-D-ribose 1-diphosphate (R01049, EC 2.7.6.1). Catalysed by ribose-phosphate pyrophosphokinase: IA203_04350.
- D-Fructose 6-phosphate <=> D-Fructose 1,6-bisphosphate. Diphosphate + D-Fructose 6-phosphate <=> Orthophosphate + D-Fructose 1,6-bisphosphate (R00764, EC 2.7.1.90). Catalysed by ATP-dependent phosphofructokinase / diphosphate-dependent phosphofructokinase: IA203_05620.
- D-Fructose 1,6-bisphosphate => D-Fructose 6-phosphate. D-Fructose 1,6-bisphosphate + H2O <=> D-Fructose 6-phosphate + Orthophosphate (R00762, EC 3.1.3.11). Catalysed by fructose-1,6-bisphosphatase II: glpX (IA203_04545).
- alpha-D-Glucose 6-phosphate <=> beta-D-Fructose 6-phosphate (R02740, EC 5.3.1.9). Catalysed by glucose-6-phosphate isomerase: pgi.
- D-Ribose <=> D-Ribose 5-phosphate. ATP + D-Ribose <=> ADP + D-Ribose 5-phosphate (R01051, EC 2.7.1.15). Catalysed by ribokinase: IA203_09160.
- Deoxyribose <=> 2-Deoxy-D-ribose 5-phosphate. 2-Deoxy-D-ribose 5-phosphate + ADP <=> Deoxyribose + ATP (R02750, EC 2.7.1.15). Catalysed by ribokinase: IA203_09160.

Modules complete in this genome
- Pentose phosphate pathway (Pentose phosphate cycle) (M00004)
- PRPP biosynthesis, ribose-5P => PRPP (M00005)
- Pentose phosphate pathway, oxidative phase, glucose-6P => ribulose-5P (M00006)
- Pentose phosphate pathway, non-oxidative phase, fructose-6P => ribose-5P (M00007)
